Riboflavin biosynthesis in Chthonomonas calidirosea T49

Class: Cofactor biosynthesis. Proteins placed by automatic annotation (unreviewed entries).

Sub-pathway: 2-hydroxy-3-oxobutyl phosphate from D-ribulose 5-phosphate
Step 1 of 1: 3,4-dihydroxy-2-butanone-4-phosphate synthase (EC 4.1.99.12); GTP cyclohydrolase II (EC 3.5.4.25). Genes: ribBA (CCALI_00836, S0ETB1)
  D-ribulose 5-phosphate = (2S)-2-hydroxy-3-oxobutyl phosphate + formate + H(+) [RHEA:18457]
  GTP + 4 H2O = 2,5-diamino-6-hydroxy-4-(5-phosphoribosylamino)-pyrimidine + formate + 2 phosphate + 3 H(+) [RHEA:23704]

Sub-pathway: 5-amino-6-(D-ribitylamino)uracil from GTP
Step 2 of 4: diaminohydroxyphosphoribosylaminopyrimidine deaminase (EC 3.5.4.26); 5-amino-6-(5-phosphoribosylamino)uracil reductase (EC 1.1.1.193). Genes: CCALI_00796 (S0ET59)
  2,5-diamino-6-hydroxy-4-(5-phosphoribosylamino)-pyrimidine + H2O + H(+) = 5-amino-6-(5-phospho-D-ribosylamino)uracil + NH4(+) [RHEA:21868]
  5-amino-6-(5-phospho-D-ribitylamino)uracil + NADP(+) = 5-amino-6-(5-phospho-D-ribosylamino)uracil + NADPH + H(+) [RHEA:17845]

Sub-pathway: riboflavin from 2-hydroxy-3-oxobutyl phosphate and 5-amino-6-(D-ribitylamino)uracil
Step 1 of 2: 6,7-dimethyl-8-ribityllumazine synthase (EC 2.5.1.78). Genes: ribH (CCALI_00837, S0ETV2)
  (2S)-2-hydroxy-3-oxobutyl phosphate + 5-amino-6-(D-ribitylamino)uracil = 6,7-dimethyl-8-(1-D-ribityl)lumazine + phosphate + 2 H2O + H(+) [RHEA:26152]
